Organism: Homo sapiens

Predicted complexes listed under this subunit:
- PABPN1L, BTG1, BTG2, [this subunit] [hu.MAP3]
- BTG1, BTG2, [this subunit], RAD54L2 [hu.MAP3]
- PABPN1L, GADD45B, BTG1, BTG2, [this subunit] [hu.MAP3]
- NANOS2, BTG1, BTG2, TOB2, PURB, [this subunit] [hu.MAP2]

Subunit: CNOT7